Organism: Deefgea piscis D17, genome GCF_013284055.1 (Betaproteobacteria); 7 of 13 orthologous groups of one pathway present.

- PanB, Ketopantoate hydroxymethyltransferase (COG0413; EC 2.1.2.11): HQN60_RS09845 (WP_173533474.1, 263 aa)
  (6R)-5,10-methylene-5,6,7,8-tetrahydrofolate + 3-methyl-2-oxobutanoate + H2O = 2-dehydropantoate + (6S)-5,6,7,8-tetrahydrofolate
- PanD, Aspartate 1-decarboxylase (COG0853; EC 4.1.1.11): HQN60_RS04210 (WP_173532484.1, 126 aa)
  L-aspartate + H(+) = beta-alanine + CO2
- GadA, Aspartate 1-decarboxylase (COG0076; EC 4.1.1.11): HQN60_RS09825 (WP_173533470.1, 464 aa)
  L-aspartate + H(+) = beta-alanine + CO2
- PanC, Pantothenate synthetase (pantoate--beta-alanine ligase, AMP-forming) (COG0414; EC 6.3.2.1): HQN60_RS09850 (WP_173533475.1, 280 aa)
  (R)-pantoate + beta-alanine + ATP = (R)-pantothenate + AMP + diphosphate + H(+)
- CoaBC, Phosphopantothenoylcysteine synthetase (COG0452; EC 4.1.1.36;EC 6.3.2.5): HQN60_RS14180 (WP_173534275.1, 397 aa)
  N-[(R)-4-phosphopantothenoyl]-L-cysteine + H(+) = (R)-4'-phosphopantetheine + CO2; (R)-4'-phosphopantothenate + L-cysteine + CTP = N-[(R)-4-phosphopantothenoyl]-L-cysteine + CMP + diphosphate + H(+)
- CoaD, Phosphopantetheine adenylyltransferase (COG0669; EC 2.7.7.3): HQN60_RS03505 (WP_173532376.1, 161 aa)
  (R)-4'-phosphopantetheine + ATP + H(+) = 3'-dephospho-CoA + diphosphate
- CoaE, Dephospho-CoA kinase (COG0237; EC 2.7.1.24): HQN60_RS03820 (WP_173532423.1, 204 aa)
  3'-dephospho-CoA + ATP = ADP + CoA + H(+)
Not found in this genome: PanE (COG1893), aPPS (COG1701), CoaA (COG1072), PanK (COG5146), PoK (COG1829), CAB4 (COG1019)

Pathway or system: Pantothenate/CoA biosynthesis.
